4-hydroxytamoxifen, dexamethasone, and retinoic acids regulation of p27 expression
Gallus gallus pathway, WikiPathways WP3879
This pathway was inferred from Homo sapiens pathway WP3879.gpml (WP3879_r142460) with a 88.0% conversion rate.
Classified as: cancer; cancer pathway; breast cancer; breast cancer pathway

This pathway is modeled after Figure 7 in the article ''Upstream molecular signaling pathways of p27(Kip1) expression: effects of 4-hydroxytamoxifen, dexamethasone, and retinoic acids'' (See Bibliography). Several anticancer agents up-regulate expression of p27, a cyclin-dpendent kinase inhibitor that blocks the transition from G1 to S phase. The pathways used by the anticancer agents (retinoic acids, 4-hydroxytamoxifen, dexamethasone) are shown above from human breast cancer cells.

How the pathway is wired:
- EIF4EBP1 {P} -> MAPK3:ERK1 complex
- MAPK3:ERK1 complex -> MKNK1:MKNK2 complex
- MKNK1:MKNK2 complex -> EIF4E
- EIF4E -> [Cap-independent translation initiation of p27 mRNA through its 5'UTR]
- [Cap-independent translation initiation of p27 mRNA through its 5'UTR] -| Cancer
- 4-Hydroxytamoxifen -> RTK (dashed line)
- 4-Hydroxytamoxifen -> RAF1
- 4-Hydroxytamoxifen -> Mlk3
- 4-Hydroxytamoxifen -> MTOR {P} (dashed line)
- RTK -> (PIK3CA, PIK3CB, PIK3CD, PIK3R1, PIK3R2, PIK3R3)
- (PIK3CA, PIK3CB, PIK3CD, PIK3R1, PIK3R2, PIK3R3) -> AKT1 {P}:PBK complex
- RAF1 -> MAP2K2:MAP2K1 complex
- MAP2K2:MAP2K1 complex -> MAPK3:ERK1 complex
- Mlk3 -> MAP2K3
- MTOR {P} -> EIF4EBP1 {P}
- EIF4EBP1 {P} -> [Cap-independent translation initiation of p27 mRNA through its 5'UTR]
- Dexamethasone -> MTOR {P} (dashed line)
- Dexamethasone -> AMP/ATP ratio (dashed line)
- Dexamethasone -> RAF1
- Dexamethasone -> Mlk3
- Dexamethasone -> PRKAA1 {P} (dashed line)
- AMP/ATP ratio -> PRKAA1 {P}
- PRKAA1 {P} -> TSC1:TSC2 complex
- TSC1:TSC2 complex <-> AKT1 {P}:PBK complex
- TSC1:TSC2 complex -> MTOR {P}
- LY 294, 002 -> (PIK3CA, PIK3CB, PIK3CD, PIK3R1, PIK3R2, PIK3R3)
- Rotenone -> AMP/ATP ratio
- Retinoic acids? -> Hypomethylation of 5' mRNA cap
- Hypomethylation of 5' mRNA cap -> [Cap-independent translation initiation of p27 mRNA through its 5'UTR]
- NSC119889 -> Hypomethylation of 5' mRNA cap
- MAP2K6:MAP2K3 complex -> MAP3K5
- MAP3K5 -> MKNK1:MKNK2 complex
- AICA riboside compound C -> PRKAA1 {P}
- Triciribine -> AKT1 {P}:PBK complex
- PD98059 -> MAP2K2:MAP2K1 complex
- SB202190 -> MAP3K5
- ERK inhibitor I -> MAPK3:ERK1 complex

Members (23): MKNK1, EIF4E, PRKAA1, MAP2K6, RAF1, MAP2K2, AKT1, MAP3K5, MAP2K1, PBK, MKNK2, MAPK3, TSC1, MAP2K3, MTOR, EIF4EBP1, TSC2, PIK3CA, PIK3CB, PIK3CD, PIK3R1, PIK3R2, PIK3R3

Compounds: Triciribine, LY 294, 002, SB202190, Rotenone, PD98059, AICA riboside compound C, ERK inhibitor I, Retinoic acids?, NSC119889, 4-Hydroxytamoxifen, Dexamethasone

Linked pathways: Cap-independent translation initiation of p27 mRNA through its 5'UTR
Diagram labels: Pathway 1; Pathway 3; Pathway 2; Pathway 4
Notes on components:
- [Cap-independent translation initiation of p27 mRNA through its 5'UTR]: Identifier not found
References:
- Eto I (2010) Upstream molecular signaling pathways of p27(Kip1) expression: effects of 4-hydroxytamoxifen, dexamethasone, and retinoic acids. Cancer Cell Int. PMID 20170512